Exchange and demand reactions in Pseudobacteroides cellulosolvens ATCC 35603 DSM 2933
Subsystem of EMBL GEMs Pseudobacteroides cellulosolvens ATCC 35603 DSM 2933, a genome-scale metabolic model of Pseudobacteroides cellulosolvens ATCC 35603 DSM 2933. It holds 131 reactions.

Boundary reactions, extracellular space, both ways: (S)-Propane-1,2-diol; H2O; H+; L-Leucine; 3'-cmp; 3-Methylbutanoic acid; L-alanine-D-glutamate-meso-2,6-diaminoheptanedioate; L-Alanine; Chloride; L-alanine-D-glutamate-meso-2,6-diaminoheptanedioate-D-alanine; 5-Methylthio-D-ribose; L-Arabinose; 4-Aminobutanoate; Acetaldehyde; Acetate; Choline; Phosphate; Ammonium; D-Alanyl-D-alanine; D-Alanine; L-Threonine; L-Arginine; Cys-Gly; Maltose; N-Acetyl-D-glucosamine(anhydrous)N-Acetylmuramic acid; D Arabinose; Fe3+; L-Lysine; Ornithine; Arsenite; Arsenate; Potassium; L-Proline; Beta-Alanine; Methanol; Butyrate (n-C4:0); Benzoate; Calcium; 1,5-Diaminopentane; Catechol; Choline sulfate; Citrate; Magnesium; Mn2+; Co2+; Zinc; Succinate; Formate; Cold adapted KDO(2)-lipid (A); CO2; Cu2+; Cu+; O2; Decanoate (n-C10:0); Ethanolamine; Ethanesulfonate; Ethanol; H2; Fe2+; D-Fructose; Sn-Glycero-3-phosphoethanolamine; Galactitol; Reduced glutathione; D-Glucuronate; Beta-1,3/1,4-glucan (Barley, n=6, Glc beta1->3,4 Glc); Beta-1,3/1,4-glucan (Barley, n=4, Glc beta1->3,4 Glc); Glycine betaine; Glycolate; Glycerol; Oxidized glutathione; Hydrogen peroxide; Guanine; Hydrogen sulfide; L-Histidine; 4-Hydroxyphenylacetate; Hexanoate (n-C6:0); Indole 3 acetaldehyde; L-Isoleucine; Alpha L Arabinan; Lactose; L-Lactate; Laminaribiose; Laminarin (n=30 repeat units, beta -1,3 glc); Mannotetraose; Two linked disacharide pentapeptide murein units (uncrosslinked, middle of chain); Two disacharide linked murein units, pentapeptide crosslinked tetrapeptide (A2pm->D-ala) (middle of chain); Two disacharide linked murein units, pentapeptide corsslinked tripeptide (A2pm->A2pm) (middle of chain); Three linked disacharide pentapeptide murein units (uncrosslinked, middle of chain); Three disacharide linked murein units (pentapeptide crosslinked tetrapeptide (A2pm->D-ala) tetrapeptide corsslinked tetrapeptide (A2pm->D-ala)) (middle of chain); Two disacharide linked murein units, tetrapeptide corsslinked tetrapeptide (A2pm->D-ala) (middle of chain); Three disacharide linked murein units (tetrapeptide crosslinked tetrapeptide (A2pm->D-ala) & tetrapeptide corsslinked tetrapeptide (A2pm->D-ala)) (middle of chain); Two linked disacharide pentapeptide and tetrapeptide murein units (uncrosslinked, middle of chain); Two linked disacharide tetrapeptide murein units (uncrosslinked, middle of chain); Two linked disacharide tetrapeptide and tripeptide murein units (uncrosslinked, middle of chain); Two linked disacharide pentapeptide and tripeptide murein units (uncrosslinked, middle of chain); Molybdate; Undecaprenyl-diphospho-N-acetylmuramoyl-(N-acetylglucosamine)-L-ala-D-glu-meso-2,6-diaminopimeloyl-D-ala-D-ala; Undecaprenyl diphosphate; Nitrogen; NMN; Nitrite; Nitrate; Undecaprenyl diphosphate galactose-rhamnose-mannose-abequose-acetyl; Octanoate (n-C8:0); Phenylacetic acid; Propionate (n-C3:0); Putrescine; Pyridoxine; Pyruvate; Sulfate; L-Valine; Raffinose; Spermidine; D-Ribose; Sulfite; Sulfur; L-tartrate; Toluene; Thiosulfate; Undecaprenyl phosphate; Xylan (12 backbone units, 3 glcur side chain); Xylan (4 backbone units, 1 glcur side chain); Xylan (8 backbone units, 2 glcur side chain); Xylotriose; Xylobiose; L-Xylulose.

Boundary reactions, cytosol, leaves the system: 4-Hydroxy-benzyl alcohol; 5'-deoxyribose; Lipoate (protein bound); Molybdate; Siroheme.